Beta oxidation of unsaturated fatty acids (n-9) (mitochondrial) in Drosophila melanogaster
Subsystem of Fruitfly-GEM, a genome-scale metabolic model of Drosophila melanogaster, version 2.1.0. It holds 21 reactions and 12 genes.

1. medium-chain acyl-CoA dehydrogenase ((13Z)-docosenoyl-CoA), EC 1.3.8.7, 1.3.8.8, 1.3.8.9, 1.3.99.-
   (13Z)-docosenoyl-CoA + FAD => FADH2 + trans,cis-2,13-docosadienoyl-CoA  (mitochondria)
   Genes: Acadvl or Egm or Mcad

2. hydroxyacyl-CoA dehydrogenase trifunctional multienzyme complex, EC 4.2.1.17
   H2O + trans,cis-2,13-docosadienoyl-CoA => 3(S)-hydroxy-13-cis-docosenoyl-CoA  (mitochondria)
   Genes: Mtpα

3. 3-hydroxyacyl-CoA dehydrogenase (3(S)-hydroxy-13-cis-docosenoyl-CoA), EC 1.1.1.35, 1.1.1.211
   3(S)-hydroxy-13-cis-docosenoyl-CoA + NAD+ => 3-oxo-13cis-docosenoyl-CoA + H+ + NADH  (mitochondria)
   Genes: scu and Mtpα

4. acetyl-CoA C-acyltransferase (3-oxo-13cis-docosenoyl-CoA), EC 2.3.1.16, 1.1.1.211
   3-oxo-13cis-docosenoyl-CoA + CoA => (11Z)-eicosenoyl-CoA + acetyl-CoA  (mitochondria)
   Genes: Mtpα and Mtpβ and yip2

5. medium-chain acyl-CoA dehydrogenase ((11Z)-eicosenoyl-CoA), EC 1.3.8.7, 1.3.8.8, 1.3.8.9, 1.3.99.-
   (11Z)-eicosenoyl-CoA + FAD => FADH2 + trans,cis-2,11-eicosadienoyl-CoA  (mitochondria)
   Genes: Acadvl or Egm or Mcad

6. hydroxyacyl-CoA dehydrogenase trifunctional multienzyme complex, EC 4.2.1.17
   H2O + trans,cis-2,11-eicosadienoyl-CoA => 3(S)-hydroxy-11-cis-eicosenoyl-CoA  (mitochondria)
   Genes: Mtpα

7. 3-hydroxyacyl-CoA dehydrogenase (3(S)-hydroxy-11-cis-eicosenoyl-CoA), EC 1.1.1.35, 1.1.1.211
   3(S)-hydroxy-11-cis-eicosenoyl-CoA + NAD+ => 3-oxo-11-cis-eicosenoyl-CoA + H+ + NADH  (mitochondria)
   Genes: scu and Mtpα

8. acetyl-CoA C-acyltransferase (3-oxo-11-cis-eicosenoyl-CoA), EC 2.3.1.16, 1.1.1.211
   3-oxo-11-cis-eicosenoyl-CoA + CoA => acetyl-CoA + oleoyl-CoA  (mitochondria)
   Genes: Mtpα and Mtpβ and yip2

9. medium-chain acyl-CoA dehydrogenase (oleoyl-CoA), EC 1.3.8.7, 1.3.8.8, 1.3.8.9, 1.3.99.-
   FAD + oleoyl-CoA => FADH2 + trans,cis-octadeca-2,9-dienoyl-CoA  (mitochondria)
   Genes: Acadvl or Egm or Mcad

10. hydroxyacyl-CoA dehydrogenase trifunctional multienzyme complex, EC 4.2.1.17
   H2O + trans,cis-octadeca-2,9-dienoyl-CoA => (S)-3-hydroxyoleyleoyl-CoA  (mitochondria)
   Genes: Mtpα

11. 3-hydroxyacyl-CoA dehydrogenase ((S)-3-hydroxyoleyleoyl-CoA), EC 1.1.1.35, 1.1.1.211
   (S)-3-hydroxyoleyleoyl-CoA + NAD+ => 3-oxooleoyl-CoA + H+ + NADH  (mitochondria)
   Genes: scu and Mtpα

12. acetyl-CoA C-acyltransferase (3-oxooleoyl-CoA), EC 2.3.1.16, 1.1.1.211
   3-oxooleoyl-CoA + CoA => 7-hexadecenoyl-CoA + acetyl-CoA  (mitochondria)
   Genes: Mtpα and Mtpβ and yip2

13. medium-chain acyl-CoA dehydrogenase (7-hexadecenoyl-CoA), EC 1.3.8.7, 1.3.8.8, 1.3.8.9, 1.3.99.-
   7-hexadecenoyl-CoA + FAD => FADH2 + trans,cis-hexadeca-2,7-dienoyl-CoA  (mitochondria)
   Genes: Acadvl or Egm or Mcad
   Evidence: PMID 1047780, 8973539, 11135616

14. hydroxyacyl-CoA dehydrogenase trifunctional multienzyme complex, EC 4.2.1.17
   H2O + trans,cis-hexadeca-2,7-dienoyl-CoA => (S)-3-hydroxy-7-hexadecenoyl-CoA  (mitochondria)
   Genes: Mtpα
   Evidence: PMID 9920399, 10407780, 9568246, 7923814

15. 3-hydroxyacyl-CoA dehydrogenase ((S)-3-hydroxy-7-hexadecenoyl-CoA), EC 1.1.1.35, 1.1.1.211
   (S)-3-hydroxy-7-hexadecenoyl-CoA + NAD+ => 3-oxo-7-hexadecenoyl-CoA + H+ + NADH  (mitochondria)
   Genes: scu and Mtpα
   Evidence: PMID 7923814, 8319713, 11427448, 9920399

16. acetyl-CoA C-acyltransferase (3-oxo-7-hexadecenoyl-CoA), EC 2.3.1.16, 1.1.1.211
   3-oxo-7-hexadecenoyl-CoA + CoA => 5-tetradecenoyl-CoA + acetyl-CoA  (mitochondria)
   Genes: Mtpα and Mtpβ and yip2
   Evidence: PMID 7923814, 9920399, 9568246

17. medium-chain acyl-CoA dehydrogenase (5-tetradecenoyl-CoA), EC 1.3.8.7, 1.3.8.8, 1.3.8.9, 1.3.99.-
   5-tetradecenoyl-CoA + FAD => FADH2 + trans,cis-myristo-2,5-dienoyl-CoA  (mitochondria)
   Genes: Acadvl or Egm or Mcad
   Evidence: PMID 1047780, 8973539, 11135616

18. hydroxyacyl-CoA dehydrogenase trifunctional multienzyme complex, EC 4.2.1.17
   H2O + trans,cis-myristo-2,5-dienoyl-CoA => cis-(3S)-hydroxytetradec-5-enoyl-CoA  (mitochondria)
   Genes: Mtpα
   Evidence: PMID 9568246, 7923814, 9920399, 10407780

19. 3-hydroxyacyl-CoA dehydrogenase (cis-(3S)-hydroxytetradec-5-enoyl-CoA), EC 1.1.1.35, 1.1.1.211
   cis-(3S)-hydroxytetradec-5-enoyl-CoA + NAD+ => 3-oxomyrist-5-enoyl-CoA + H+ + NADH  (mitochondria)
   Genes: scu and Mtpα
   Evidence: PMID 8319713, 11427448, 9920399, 7923814

20. acetyl-CoA C-acyltransferase (3-oxomyrist-5-enoyl-CoA), EC 2.3.1.16, 1.1.1.211
   3-oxomyrist-5-enoyl-CoA + CoA => (3Z)-dodecenoyl-CoA + acetyl-CoA  (mitochondria)
   Genes: Mtpα and Mtpβ and yip2
   Evidence: PMID 9920399, 9568246, 7923814

21. 3-cis-Dodecenoyl-CoA delta3-cis-delta2-trans-isomerase, EC 5.3.3.8, 5.3.3.-
   (2E)-dodecenoyl-CoA <=> (3Z)-dodecenoyl-CoA  (mitochondria)
   Genes: CG9577 or CG4592 or CG4594 or CG4598 or Dci
   Evidence: PMID 8486162

Genes: Acadvl, Egm, Mcad, Mtpα, scu, Mtpβ, yip2, CG9577, CG4592, CG4594, CG4598, Dci